L-phenylalanine degradation in Parvularcula dongshanensis

Class: Amino-acid degradation. Proteins placed by automatic annotation (unreviewed entries).

Sub-pathway: acetoacetate and fumarate from L-phenylalanine
Step 1 of 6: phenylalanine 4-monooxygenase (EC 1.14.16.1). Genes: GGQ59_001735 (A0A840I5A8)
  (6R)-L-erythro-5,6,7,8-tetrahydrobiopterin + L-phenylalanine + O2 = (4aS,6R)-4a-hydroxy-L-erythro-5,6,7,8-tetrahydrobiopterin + L-tyrosine [RHEA:20273]
